# Glycerophospholipid metabolism - Wolbachia sp. wRi
KEGG pathway wri00564
Organism: Wolbachia sp. wRi (Prokaryotes > Bacteria > Alphaproteobacteria > Wolbachia)
The steps and any description are KEGG's general ones. This genome's genes are matched to them by orthology.
Class: Metabolism > Lipid metabolism

Phosphatidylethanolamine (PE) biosynthesis, PA => PS => PE (module M00093, complete in this genome)
1. Phosphatidate => CDP-diacylglycerol. CTP + Phosphatidate <=> Diphosphate + CDP-diacylglycerol (R01799, EC 2.7.7.41). Catalysed by phosphatidate cytidylyltransferase: cdsA (WRi_003410).
2. CDP-diacylglycerol => Phosphatidylserine. CDP-diacylglycerol + L-Serine <=> CMP + Phosphatidylserine (R01800, EC 2.7.8.8). Catalysed by CDP-diacylglycerol---serine O-phosphatidyltransferase: WRi_010810.
3. Phosphatidylserine => Phosphatidylethanolamine. Phosphatidylserine <=> Phosphatidylethanolamine + CO2 (R02055, EC 4.1.1.65). Catalysed by phosphatidylserine decarboxylase: psd (WRi_010820).

Further reactions
1,2-Diacyl-sn-glycerol => Phosphatidate. ATP + 1,2-Diacyl-sn-glycerol <=> ADP + Phosphatidate (R02240, EC 2.7.1.107). Catalysed by diacylglycerol kinase (ATP): dgkA (WRi_011390).
sn-Glycerol 3-phosphate <=> Glycerone phosphate. sn-Glycerol 3-phosphate + NAD+ <=> Glycerone phosphate + NADH + H+ (R00842, EC 1.1.1.94). Catalysed by glycerol-3-phosphate dehydrogenase (NAD(P)+): gpsA (WRi_007450).
1-Acyl-sn-glycerol 3-phosphate => Phosphatidate. Phosphatidate + CoA <=> 1-Acyl-sn-glycerol 3-phosphate + Acyl-CoA (R02241, EC 2.3.1.51). Catalysed by 1-acyl-sn-glycerol-3-phosphate acyltransferase: WRi_009890.
Glycerone phosphate => sn-Glycerol 1-phosphate. sn-Glycerol 1-phosphate + NAD+ <=> Glycerone phosphate + NADH + H+ (R05679, EC 1.1.1.261). Catalysed by glycerol-1-phosphate dehydrogenase [NAD(P)+]: WRi_006280.
Glycerone phosphate => sn-Glycerol 1-phosphate. sn-Glycerol 1-phosphate + NADP+ <=> Glycerone phosphate + NADPH + H+ (R05680, EC 1.1.1.261). Catalysed by glycerol-1-phosphate dehydrogenase [NAD(P)+]: WRi_006280.
sn-Glycerol 3-phosphate <=> Glycerone phosphate. sn-Glycerol 3-phosphate + NADP+ <=> Glycerone phosphate + NADPH + H+ (R00844, EC 1.1.1.94). Catalysed by glycerol-3-phosphate dehydrogenase (NAD(P)+): gpsA.
sn-Glycerol 3-phosphate => 1-Acyl-sn-glycerol 3-phosphate. Acyl phosphate + sn-Glycerol 3-phosphate <=> 1-Acyl-sn-glycerol 3-phosphate + Orthophosphate (R12241, EC 2.3.1.275). Catalysed by acyl phosphate:glycerol-3-phosphate acyltransferase: WRi_010780.
CDP-diacylglycerol => Phosphatidylglycerophosphate. CDP-diacylglycerol + sn-Glycerol 3-phosphate <=> CMP + Phosphatidylglycerophosphate (R01801, EC 2.7.8.5). Catalysed by CDP-diacylglycerol---glycerol-3-phosphate 3-phosphatidyltransferase: pgsA (WRi_002580).
Phosphatidylglycerophosphate => Phosphatidylglycerol. Phosphatidylglycerophosphate + H2O <=> Phosphatidylglycerol + Orthophosphate (R02029, EC 3.1.3.27). Catalysed by phosphatidylglycerophosphatase A: WRi_007460.

Modules complete in this genome
Phosphatidylethanolamine (PE) biosynthesis, PA => PS => PE (M00093)
